Pathway: Fructose and mannose metabolism - Diprion similis
KEGG pathway dsm00051
Organism: Diprion similis (Eukaryotes > Animals > Insects > Hymenoptera)
Derived from the reference map by orthology, which does not show that the pathway is active here.
Class: Metabolism > Carbohydrate metabolism

[GDP-Man biosynthesis, Man => GDP-Man (module M01015, complete in this genome)]
Step 1: D-Mannose => D-Mannose 6-phosphate. ATP + D-Mannose <=> ADP + D-Mannose 6-phosphate (R01326, EC 2.7.1.1). Catalysed by hexokinase: 124409083, Hex-A (124413241).
Step 2: D-Mannose 6-phosphate <=> D-Mannose 1-phosphate (R01818, EC 5.4.2.8). Catalysed by phosphomannomutase: Pmm2 (124410449).
Step 3: D-Mannose 1-phosphate => GDP-mannose. GTP + D-Mannose 1-phosphate <=> Diphosphate + GDP-mannose (R00885, EC 2.7.7.13). Catalysed by mannose-1-phosphate guanylyltransferase: Gmppa (124407385), Gmppb (124408448).

[GDP-L-Fuc biosynthesis, GDP-Man => GDP-L-Fuc (module M01016, complete in this genome)]
Step 1: GDP-mannose => GDP-4-dehydro-6-deoxy-D-mannose. GDP-mannose <=> GDP-4-dehydro-6-deoxy-D-mannose + H2O (R00888, EC 4.2.1.47). Catalysed by GDPmannose 4,6-dehydratase: Gmd (124407258).
Step 2: GDP-4-dehydro-6-deoxy-D-mannose => GDP-L-fucose. GDP-L-fucose + NADP+ <=> GDP-4-dehydro-6-deoxy-D-mannose + NADPH + H+ (R05692, EC 1.1.1.271). Catalysed by GDP-L-fucose synthase: Gmer (124410019).

[Further reactions]
* D-Fructose 6-phosphate <=> D-Mannose 6-phosphate. D-Mannose 6-phosphate <=> D-Fructose 6-phosphate (R00772, EC 5.3.1.8). Catalysed by mannose-6-phosphate isomerase: Mpi (124411539).
* D-Fructose => D-Fructose 6-phosphate. ATP + D-Fructose <=> ADP + D-Fructose 6-phosphate (R00760, EC 2.7.1.1). Catalysed by hexokinase: 124409083, Hex-A.
* D-Fructose 6-phosphate => D-Fructose 1,6-bisphosphate. ATP + D-Fructose 6-phosphate <=> ADP + D-Fructose 1,6-bisphosphate (R00756, EC 2.7.1.11). Catalysed by 6-phosphofructokinase 1: Pfk (124405712).
* D-Fructose 1,6-bisphosphate => D-Fructose 6-phosphate. D-Fructose 1,6-bisphosphate + H2O <=> D-Fructose 6-phosphate + Orthophosphate (R00762, EC 3.1.3.11). Catalysed by fructose-1,6-bisphosphatase I: fbp (124411544).
* D-Fructose 1,6-bisphosphate <=> D-Glyceraldehyde 3-phosphate. D-Fructose 1,6-bisphosphate <=> Glycerone phosphate + D-Glyceraldehyde 3-phosphate (R01068, EC 4.1.2.13). Catalysed by fructose-bisphosphate aldolase, class I: 124406431, 124406525.
* D-Glyceraldehyde 3-phosphate <=> Glycerone phosphate (R01015, EC 5.3.1.1). Catalysed by triosephosphate isomerase (TIM): Tpi (124409769).
* beta-D-Fructose 2,6-bisphosphate => D-Fructose 6-phosphate. beta-D-Fructose 2,6-bisphosphate + H2O <=> D-Fructose 6-phosphate + Orthophosphate (R00763, EC 3.1.3.46). Catalysed by 6-phosphofructo-2-kinase / fructose-2,6-biphosphatase 1: 124416422; 6-phosphofructo-2-kinase / fructose-2,6-biphosphatase 2: Pfrx (124404590).
* D-Fructose 1-phosphate <=> Glycerone phosphate + D-Glyceraldehyde (R02568, EC 4.1.2.13). Catalysed by fructose-bisphosphate aldolase, class I: 124406431, 124406525.
* D-Sorbitol <=> D-Fructose. D-Sorbitol + NAD+ <=> D-Fructose + NADH + H+ (R00875, EC 1.1.1.14). Catalysed by L-iditol 2-dehydrogenase: 124406274.
* D-Sorbitol <=> alpha-D-Glucose. D-Sorbitol + NADP+ <=> alpha-D-Glucose + NADPH + H+ (R01787, EC 1.1.1.21). Catalysed by aldehyde reductase: 124413413, 124413414, 124413415, 124413416.
* L-Fuconate => 2-Dehydro-3-deoxy-L-fuconate. L-Fuconate <=> 2-Dehydro-3-deoxy-L-fuconate + H2O (R03688, EC 4.2.1.68). Catalysed by L-fuconate dehydratase: 124409529.

[Modules complete in this genome]
* GDP-L-Fuc biosynthesis, GDP-Man => GDP-L-Fuc (M01016)
* GDP-Man biosynthesis, Man => GDP-Man (M01015)
* GDP-Man biosynthesis, Fru-6P => GDP-Man (M01000)
